# Carotenoid biosynthesis - Halotia branconii
KEGG pathway hbq00906
Organism: Halotia branconii (Prokaryotes > Bacteria > Cyanobacteriota > Halotia)
Derived from the reference map by orthology, which does not show that the pathway is active here.
Class: Metabolism > Metabolism of terpenoids and polyketides

Lycopene biosynthesis, geranylgeranyl-PP => lycopene (module M00097, complete in this genome):
Step 1: Geranylgeranyl diphosphate => Prephytoene diphosphate. 2 Geranylgeranyl diphosphate <=> Diphosphate + Prephytoene diphosphate (R02065, EC 2.5.1.32). Catalysed by 15-cis-phytoene synthase: QI031_03115.
Step 2: Prephytoene diphosphate => 15-cis-Phytoene. Prephytoene diphosphate <=> Diphosphate + 15-cis-Phytoene (R04218, EC 2.5.1.32). Catalysed by 15-cis-phytoene synthase: QI031_03115.
Step 3: 15-cis-Phytoene => 15,9'-dicis-Phytofluene. 15-cis-Phytoene + Plastoquinone <=> 15,9'-dicis-Phytofluene + Plastoquinol (R09653, EC 1.3.5.5). Catalysed by 15-cis-phytoene desaturase: pds (QI031_03120).
Step 4: 15,9'-dicis-Phytofluene => 9,15,9'-tricis-zeta-Carotene. 15,9'-dicis-Phytofluene + Plastoquinone <=> 9,15,9'-tricis-zeta-Carotene + Plastoquinol (R09654, EC 1.3.5.5). Catalysed by 15-cis-phytoene desaturase: pds.
Step 5: 9,15,9'-tricis-zeta-Carotene <=> 9,9'-dicis-zeta-Carotene (R09655, EC 5.2.1.12). Catalysed by zeta-carotene isomerase: QI031_12795.
Step 6: 9,9'-dicis-zeta-Carotene => 7,9,9'-tricis-Neurosporene. 9,9'-dicis-zeta-Carotene + Quinone <=> 7,9,9'-tricis-Neurosporene + Hydroquinone (R09656, EC 1.3.5.6). Catalysed by zeta-carotene desaturase: zds (QI031_05555).
Step 7: 7,9,9'-tricis-Neurosporene => 7,9,7',9'-tetracis-Lycopene. 7,9,9'-tricis-Neurosporene + Quinone <=> 7,9,7',9'-tetracis-Lycopene + Hydroquinone (R09658, EC 1.3.5.6). Catalysed by zeta-carotene desaturase: zds.
Step 8: 7,9,7',9'-tetracis-Lycopene <=> Lycopene (R07512, EC 5.2.1.13). Catalysed by prolycopene isomerase: crtH (QI031_16460).
Step 9: From the product of step 2: 15-cis-Phytoene => all-trans-Phytofluene. Reaction R09692. No gene is listed for this step.
Step 10: all-trans-Phytofluene => all-trans-zeta-Carotene. all-trans-Phytofluene + Acceptor <=> all-trans-zeta-Carotene + Reduced acceptor (R04787, EC 1.3.5.5). Catalysed by 15-cis-phytoene desaturase: pds.
Step 11: all-trans-zeta-Carotene => all-trans-Neurosporene. all-trans-zeta-Carotene + Reduced acceptor + Oxygen <=> all-trans-Neurosporene + 2 H2O + Acceptor (R04798, EC 1.3.5.6). Catalysed by zeta-carotene desaturase: zds.
Step 12: all-trans-Neurosporene => Lycopene. all-trans-Neurosporene + Reduced acceptor + Oxygen <=> Lycopene + Acceptor + 2 H2O (R04800, EC 1.3.5.6). Catalysed by zeta-carotene desaturase: zds.

Zeaxanthin biosynthesis, lycopene => beta-carotene => zeaxanthin (module M01045, complete in this genome):
Step 1: Lycopene <=> gamma-Carotene (R05341, EC 5.5.1.19). Catalysed by lycopene cyclase CruA: QI031_02935; lycopene cyclase CruP: QI031_29210.
Step 2: gamma-Carotene <=> beta-Carotene (R03824, EC 5.5.1.19). Catalysed by lycopene cyclase CruA: QI031_02935; lycopene cyclase CruP: QI031_29210.
Step 3: beta-Carotene => beta-Cryptoxanthin. beta-Carotene + 2 Reduced ferredoxin + H+ + Oxygen <=> beta-Cryptoxanthin + 2 Oxidized ferredoxin + H2O (R07558, EC 1.14.13.-). Catalysed by beta-carotene hydroxylase: QI031_25595.
Step 4: beta-Cryptoxanthin => Zeaxanthin. beta-Cryptoxanthin + 2 Reduced ferredoxin + H+ + Oxygen <=> Zeaxanthin + 2 Oxidized ferredoxin + H2O (R07559, EC 1.14.13.-). Catalysed by beta-carotene hydroxylase: QI031_25595.

Further reactions:
beta-Carotene => Echinenone. beta-Carotene + 2 Reduced acceptor + 2 Oxygen <=> Echinenone + 2 Acceptor + 3 H2O (R05345, EC 1.14.99.63). Catalysed by beta-carotene/zeaxanthin 4-ketolase: QI031_27295.
Echinenone => Canthaxanthin. Echinenone + 2 Reduced acceptor + 2 Oxygen <=> Canthaxanthin + 2 Acceptor + 3 H2O (R07563, EC 1.14.99.63). Catalysed by beta-carotene/zeaxanthin 4-ketolase: QI031_27295.
Prephytoene diphosphate => 15-cis-Phytoene. Prephytoene diphosphate <=> all-trans-Phytoene + Diphosphate (R07270, EC 2.5.1.32). Catalysed by 15-cis-phytoene synthase: QI031_03115.
15-cis-Phytoene => all-trans-Phytofluene. all-trans-Phytoene + Acceptor <=> all-trans-Phytofluene + Reduced acceptor (R04786, EC 1.3.5.5). Catalysed by 15-cis-phytoene desaturase: pds.
gamma-Carotene => Chlorobactene. gamma-Carotene + 2 Acceptor <=> Chlorobactene + 2 Reduced acceptor (R07541, EC 1.3.99.39). Catalysed by carotenoid phi-ring synthase / carotenoid chi-ring synthase: QI031_08490.
(2'S)-Deoxymyxol 2'-alpha-L-fucoside <=> (3R,2'S)-Myxol 2'-alpha-L-fucoside (R07556, EC 1.14.13.-). Catalysed by beta-carotene hydroxylase: QI031_25595.
(3R,2'S)-Myxol 2'-alpha-L-fucoside => (3S,2'S)-4-Ketomyxol 2'-alpha-L-fucoside. (3R,2'S)-Myxol 2'-alpha-L-fucoside + 2 Reduced acceptor + 2 Oxygen <=> (3S,2'S)-4-Ketomyxol 2'-alpha-L-fucoside + 2 Acceptor + 3 H2O (R07557, EC 1.14.99.64). Catalysed by beta-carotene/zeaxanthin 4-ketolase: QI031_27295.
(2'S)-Deoxymyxol 2'-(2,4-di-O-methyl-alpha-L-fucoside) <=> (3R,2'S)-Myxol 2'-(2,4-di-O-methyl-alpha-L-fucoside) (R07554, EC 1.14.13.-). Catalysed by beta-carotene hydroxylase: QI031_25595.
beta-Carotene => beta-Isorenieratene. beta-Carotene + 2 Acceptor <=> beta-Isorenieratene + 2 Reduced acceptor (R07857, EC 1.3.99.39). Catalysed by carotenoid phi-ring synthase / carotenoid chi-ring synthase: QI031_08490.
beta-Isorenieratene => Isorenieratene. beta-Isorenieratene + 2 Acceptor <=> Isorenieratene + 2 Reduced acceptor (R07858, EC 1.3.99.39). Catalysed by carotenoid phi-ring synthase / carotenoid chi-ring synthase: QI031_08490.
beta-Carotene <=> Echinenone (R12179). Catalysed by beta-carotene ketolase (CrtO type): QI031_19745.
Echinenone => 3'-Hydroxyechinenone. Echinenone + 2 Reduced ferredoxin + H+ + Oxygen <=> 3'-Hydroxyechinenone + 2 Oxidized ferredoxin + H2O (R07561, EC 1.14.13.-). Catalysed by beta-carotene hydroxylase: QI031_25595.
3'-Hydroxyechinenone => Phoenicoxanthin. 3'-Hydroxyechinenone + 2 Reduced acceptor + 2 Oxygen <=> Phoenicoxanthin + 2 Acceptor + 3 H2O (R07566, EC 1.14.99.64). Catalysed by beta-carotene/zeaxanthin 4-ketolase: QI031_27295.
Adonixanthin => Astaxanthin. Adonixanthin + 2 Reduced acceptor + 2 Oxygen <=> Astaxanthin + 2 Acceptor + 3 H2O (R07573, EC 1.14.99.64). Catalysed by beta-carotene/zeaxanthin 4-ketolase: QI031_27295.
3-Hydroxyechinenone => Phoenicoxanthin. 3-Hydroxyechinenone + 2 Reduced acceptor + 2 Oxygen <=> Phoenicoxanthin + 2 Acceptor + 3 H2O (R07567, EC 1.14.99.63). Catalysed by beta-carotene/zeaxanthin 4-ketolase: QI031_27295.
Echinenone <=> Canthaxanthin (R12180). Catalysed by beta-carotene ketolase (CrtO type): QI031_19745.
Zeaxanthin => Adonixanthin. Zeaxanthin + 2 Reduced acceptor + 2 Oxygen <=> Adonixanthin + 2 Acceptor + 3 H2O (R07571, EC 1.14.99.64). Catalysed by beta-carotene/zeaxanthin 4-ketolase: QI031_27295.
Zeaxanthin => Zeaxanthin diglucoside. Zeaxanthin + 2 UDP-glucose <=> Zeaxanthin diglucoside + 2 UDP (R07574, EC 2.4.1.276). Catalysed by zeaxanthin glucosyltransferase: QI031_02500.
beta-Cryptoxanthin => 3'-Hydroxyechinenone. beta-Cryptoxanthin + 2 Reduced acceptor + 2 Oxygen <=> 3'-Hydroxyechinenone + 2 Acceptor + 3 H2O (R07564, EC 1.14.99.63). Catalysed by beta-carotene/zeaxanthin 4-ketolase: QI031_27295.
beta-Cryptoxanthin => 3-Hydroxyechinenone. beta-Cryptoxanthin + 2 Reduced acceptor + 2 Oxygen <=> 3-Hydroxyechinenone + 2 Acceptor + 3 H2O (R07565, EC 1.14.99.64). Catalysed by beta-carotene/zeaxanthin 4-ketolase: QI031_27295.

Modules complete in this genome:
Lycopene biosynthesis, geranylgeranyl-PP => lycopene (M00097)
Zeaxanthin biosynthesis, lycopene => beta-carotene => zeaxanthin (M01045)
